Glycolysis in Prunella fulvescens

Class: Carbohydrate degradation. Proteins placed by automatic annotation (unreviewed entries).

Sub-pathway: D-glyceraldehyde 3-phosphate and glycerone phosphate from D-glucose
Step 1 of 4: hexokinase (EC 2.7.1.1); glucokinase (EC 2.7.1.2). Genes: Hk2 (PRUFUL_R00327, A0A7L2ZK64), Hk1_0 (PRUFUL_R04367, A0A7L2ZXF7), Hk1_1 (PRUFUL_R04368, A0A7L2ZYE6)
  D-glucose + ATP = D-glucose 6-phosphate + ADP + H(+) [RHEA:17825]
  a D-hexose + ATP = a D-hexose 6-phosphate + ADP + H(+) [RHEA:22740]
  D-fructose + ATP = D-fructose 6-phosphate + ADP + H(+) [RHEA:16125]
Step 1 of 4: hexokinase (EC 2.7.1.1); glucokinase (EC 2.7.1.2); mannokinase (EC 2.7.1.7). Genes: Gck (PRUFUL_R09611, A0A7L2ZPY9), Hk3 (PRUFUL_R13179, A0A7L2ZY59)
  D-glucose + ATP = D-glucose 6-phosphate + ADP + H(+) [RHEA:17825]
  a D-hexose + ATP = a D-hexose 6-phosphate + ADP + H(+) [RHEA:22740]
  D-fructose + ATP = D-fructose 6-phosphate + ADP + H(+) [RHEA:16125]
  D-mannose + ATP = D-mannose 6-phosphate + ADP + H(+) [RHEA:11028]
Step 2 of 4: glucose-6-phosphate isomerase (EC 5.3.1.9). Genes: Gpi (PRUFUL_R03994, A0A7L3A8K2)
  alpha-D-glucose 6-phosphate = beta-D-fructose 6-phosphate [RHEA:11816]
Step 3 of 4: 6-phosphofructokinase (EC 2.7.1.11). Genes: Pfkl_0 (PRUFUL_R08749, A0A7L2ZEY3), Pfkp (PRUFUL_R10161, A0A7L2ZH04), Pfkl_1 (PRUFUL_R08751, A0A7L2ZJW8), Pfkm (PRUFUL_R12526, A0A7L3A7B3)
  beta-D-fructose 6-phosphate + ATP = beta-D-fructose 1,6-bisphosphate + ADP + H(+) [RHEA:16109]
Step 4 of 4: fructose-bisphosphate aldolase (EC 4.1.2.13). Genes: Aldob (PRUFUL_R11642, A0A7L2ZUM7)
  beta-D-fructose 1,6-bisphosphate = D-glyceraldehyde 3-phosphate + dihydroxyacetone phosphate [RHEA:14729]

Sub-pathway: D-glyceraldehyde 3-phosphate from glycerone phosphate
Step 1 of 1: triose-phosphate isomerase (EC 5.3.1.1); methylglyoxal synthase (EC 4.2.3.3). Genes: Tpi1 (PRUFUL_R06694, A0A7L3ADY7)
  D-glyceraldehyde 3-phosphate = dihydroxyacetone phosphate [RHEA:18585]
  dihydroxyacetone phosphate = methylglyoxal + phosphate [RHEA:17937]

Sub-pathway: pyruvate from D-glyceraldehyde 3-phosphate
Step 1 of 5: glyceraldehyde-3-phosphate dehydrogenase (phosphorylating) (EC 1.2.1.12); glyceraldehyde-3-phosphate dehydrogenase (NAD(P)(+)) (phosphorylating) (EC 1.2.1.59). Genes: Gapdh (PRUFUL_R00595, A0A7L2ZTN3)
  D-glyceraldehyde 3-phosphate + phosphate + NAD(+) = (2R)-3-phospho-glyceroyl phosphate + NADH + H(+) [RHEA:10300]
  S-nitroso-L-cysteinyl-[GAPDH] + L-cysteinyl-[protein] = L-cysteinyl-[GAPDH] + S-nitroso-L-cysteinyl-[protein] [RHEA:66684]
Step 2 of 5: phosphoglycerate kinase (EC 2.7.2.3). Genes: Pgk (PRUFUL_R00319, A0A7L2ZYH3)
  (2R)-3-phosphoglycerate + ATP = (2R)-3-phospho-glyceroyl phosphate + ADP [RHEA:14801]
Step 4 of 5: phosphopyruvate hydratase (EC 4.2.1.11). Genes: Eno1 (PRUFUL_R07324, A0A7L2ZQC6)
  (2R)-2-phosphoglycerate = phosphoenolpyruvate + H2O [RHEA:10164]
Step 5 of 5: pyruvate kinase (EC 2.7.1.40). Genes: Pkm (PRUFUL_R07992, A0A7L2ZDK0)
  pyruvate + ATP = phosphoenolpyruvate + ADP + H(+) [RHEA:18157]

Not placed at a step:
Other members. Genes: Eno2 (PRUFUL_R13211, A0A7L3A7T7)
